One subsystem of Path2Models BMID000000140710, a genome-scale metabolic model of Shigella boydii serotype 18 (strain CDC 3083-94 / BS512): 33 reactions and 42 genes.
The model assigns no subsystems; reactions are grouped by the KEGG pathway of their KEGG reaction, so a group may be only a fragment of its pathway. Arrows are two-way because the pipeline did not curate directions.

- H2O + D-glyceraldehyde 3-phosphate + L-tryptophan zwitterion ⇌ L-serine + (1S,2R)-1-C-(indol-3-yl)glycerol 3-phosphate(2-) in the intracellular. L-serine hydro-lyase [adding 1-C-(indol-3-yl)glycerol 3-phosphate; L-tryptophan and glyceraldehyde-3-phosphate-forming] (EC 4.2.1.20), encoded by SbBS512_E1485 or SbBS512_E1486 or MetaCyc_GI0O_1486_MONOMER or MetaCyc_GI0O_1487_MONOMER. KEGG R02722.
- indole + D-glyceraldehyde 3-phosphate ⇌ (1S,2R)-1-C-(indol-3-yl)glycerol 3-phosphate(2-) in the intracellular. (1S,2R)-1-C-(indol-3-yl)glycerol 3-phosphate D-glyceraldehyde-3-phosphate-lyase (EC 4.1.2.8, 4.2.1.20), encoded by SbBS512_E1485 or MetaCyc_GI0O_1486_MONOMER or MetaCyc_GI0O_1487_MONOMER. KEGG R02340.
- H(+) + 1-(2-carboxylatophenylamino)-1-deoxy-D-ribulose 5-phosphate(3-) ⇌ CO(2) + H2O + (1S,2R)-1-C-(indol-3-yl)glycerol 3-phosphate(2-) in the intracellular. 1-(2-Carboxyphenylamino)-1-deoxy-D-ribulose-5-phosphate carboxy-lyase(cyclizing) (EC 4.1.1.48), encoded by SbBS512_E1487 or MetaCyc_GI0O_1488_MONOMER. KEGG R03508.
- H(+) + prephenate ⇌ CO(2) + H2O + keto-phenylpyruvate in the intracellular. prephenate hydro-lyase (decarboxylating; phenylpyruvate-forming) (EC 1.3.1.12, 4.2.1.51, 4.2.1.91), encoded by SbBS512_E2986 or MetaCyc_GI0O_2982_MONOMER. KEGG R01373.
- H(+) + L-arogenate(1-) ⇌ CO(2) + H2O + L-phenylalanine in the intracellular. L-arogenate hydro-lyase (decarboxylating; L-phenylalanine-forming) (EC 4.2.1.51, 4.2.1.91), encoded by SbBS512_E2986. KEGG R00691.
- prephenate + NAD(+) ⇌ NADH(2-) + CO(2) + 3-(4-hydroxyphenyl)pyruvate in the intracellular. Prephenate:NAD+ oxidoreductase(decarboxylating) (EC 1.3.1.12, 1.3.1.43, 1.3.1.52), encoded by SbBS512_E2987 or MetaCyc_GI0O_2983_MONOMER. KEGG R01728.
- 2-oxoglutarate + L-tyrosine zwitterion ⇌ 3-(4-hydroxyphenyl)pyruvate + L-glutamate in the intracellular. L-tyrosine:2-oxoglutarate aminotransferase (EC 2.6.1.1, 2.6.1.5, 2.6.1.57, 2.6.1.9), encoded by SbBS512_E2390 or SbBS512_E1211 or SbBS512_E4541. KEGG R00734.
- CO(2) + 3-(4-hydroxyphenyl)pyruvate + NADPH ⇌ NADP(+) + prephenate in the intracellular. Prephenate:NADP+ oxidoreductase(decarboxylating) (EC 1.3.1.13, 1.3.1.43), encoded by SbBS512_E2987. KEGG R01730.
- H(+) + NADPH + 3-Dehydroshikimate ⇌ NADP(+) + shikimate in the intracellular. Shikimate:NADP+ 3-oxidoreductase (EC 1.1.1.25, 1.1.1.282), encoded by SbBS512_E1895 or SbBS512_E3666 or MetaCyc_GI0O_3666_MONOMER or MetaCyc_GI0O_1899_MONOMER. KEGG R02413.
- H(+) + (-)-3-dehydroquinate + NADPH ⇌ (-)-quinate + NADP(+) in the intracellular. L-quinate:NADP+ 3-oxidoreductase (EC 1.1.1.282), encoded by SbBS512_E1895 or MetaCyc_GI0O_1899_MONOMER. KEGG R06846.
- H(+) + NADH(2-) + (-)-3-dehydroquinate ⇌ (-)-quinate + NAD(+) in the intracellular. L-quinate:NAD+ 3-oxidoreductase (EC 1.1.1.24, 1.1.1.282), encoded by SbBS512_E1895. KEGG R01872.
- H(+) + NADH(2-) + 3-Dehydroshikimate ⇌ shikimate + NAD(+) in the intracellular. shikimate:NAD+ 3-oxidoreductase (EC 1.1.1.-, 1.1.1.25, 1.1.1.282), encoded by SbBS512_E1895 or SbBS512_E3666. KEGG R06847.
- H2O + NAD(+) + L-phenylalanine ⇌ H(+) + NADH(2-) + NH4(+) + keto-phenylpyruvate in the intracellular. L-phenylalanine:NAD+ oxidoreductase (deaminating) (EC 1.4.1.20, 1.4.1.9), encoded by SbBS512_E1211 or SbBS512_E2390 or SbBS512_E4541. KEGG R00688.
- H(+) + anthranilate + H2O + pyruvate ⇌ NH4(+) + chorismate(2-) in the intracellular. chorismate pyruvate-lyase (amino-accepting; anthranilate-forming) (EC 4.1.3.27), encoded by SbBS512_E1488 or SbBS512_E1489. KEGG R00985.
- chorismate(2-) + phosphate ⇌ 5-O-(1-carboxylatovinyl)-3-phosphonatoshikimate in the intracellular. 5-O-(1-Carboxyvinyl)-3-phosphoshikimate phosphate-lyase (chorismate-forming) (EC 4.2.3.5), encoded by SbBS512_E2707 or MetaCyc_GI0O_2705_MONOMER. KEGG R01714.
- 3-phosphoshikimate + phosphoenolpyruvate ⇌ 5-O-(1-carboxylatovinyl)-3-phosphonatoshikimate + phosphate in the intracellular. Phosphoenolpyruvate:3-phosphoshikimate 5-O-(1-carboxyvinyl)-transferase (EC 2.5.1.19), encoded by SbBS512_E2420 or MetaCyc_GI0O_2421_MONOMER. KEGG R03460.
- H(+) + anthranilate + pyruvate + L-glutamate ⇌ chorismate(2-) + L-glutamine zwitterion in the intracellular. Chorismate pyruvate-lyase (amino-accepting) (EC 4.1.3.27), encoded by SbBS512_E1488 or SbBS512_E1489 or MetaCyc_GI0O_4553_MONOMER or MetaCyc_GI0O_1489_MONOMER or MetaCyc_GI0O_1490_MONOMER. KEGG R00986.
- chorismate(2-) ⇌ prephenate in the intracellular. Chorismate pyruvatemutase (EC 5.4.99.5), encoded by SbBS512_E2986 or SbBS512_E2987 or MetaCyc_GI0O_2982_MONOMER or MetaCyc_GI0O_2983_MONOMER. KEGG R01715.
- oxaloacetate + L-arogenate(1-) ⇌ L-aspartate(1-) + prephenate in the intracellular. L-arogenate:2-oxoglutarate aminotransferase (EC 2.6.1.57, 2.6.1.78), encoded by SbBS512_E4541. KEGG R01731.
- H2O + dioxygen + L-phenylalanine ⇌ NH4(+) + keto-phenylpyruvate + hydrogen peroxide in the intracellular. L-Phenylalanine:oxygen oxidoreductase (deaminating) (EC 1.4.3.2), encoded by SbBS512_E1211 or SbBS512_E2390 or SbBS512_E4541. KEGG R00689.
- H(+) + H2O + dioxygen + L-tyrosine zwitterion ⇌ H(+) + NH4(+) + 3-(4-hydroxyphenyl)pyruvate + hydrogen peroxide in the intracellular. L-Tyrosine:oxygen oxidoreductase (deaminating) (EC 1.4.3.2), encoded by SbBS512_E1211 or SbBS512_E2390 or SbBS512_E4541. KEGG R00729.
- pyruvate + L-tyrosine zwitterion ⇌ 3-(4-hydroxyphenyl)pyruvate + L-alanine zwitterion in the intracellular. L-tyrosine:pyruvate aminotransferase (EC 2.6.1.58), encoded by SbBS512_E1211 or SbBS512_E2390 or SbBS512_E4541. KEGG R09254.
- pyruvate + L-phenylalanine ⇌ keto-phenylpyruvate + L-alanine zwitterion in the intracellular. L-phenylalanine:pyruvate aminotransferase (EC 2.6.1.58), encoded by SbBS512_E1211 or SbBS512_E2390 or SbBS512_E4541. KEGG R00692.
- 2-oxoglutarate + L-phenylalanine ⇌ keto-phenylpyruvate + L-glutamate in the intracellular. L-Phenylalanine:2-oxoglutarate aminotransferase (EC 2.6.1.1, 2.6.1.24, 2.6.1.42, 2.6.1.5, 2.6.1.57, 2.6.1.58, 2.6.1.60, 2.6.1.7, 2.6.1.9), encoded by SbBS512_E4541 or SbBS512_E1211 or SbBS512_E2390 or MetaCyc_GI0O_2392_MONOMER or MetaCyc_GI0O_4536_MONOMER. KEGG R00694.
- H(+) + 3-phosphoshikimate + ADP ⇌ ATP + shikimate in the intracellular. ATP:shikimate 3-phosphotransferase (EC 2.7.1.71), encoded by SbBS512_E0305 or SbBS512_E3767 or MetaCyc_GI0O_302_MONOMER or MetaCyc_GI0O_3767_MONOMER. KEGG R02412.
- 3-Dehydroshikimate + pyrroloquinoline quinol(3-) ⇌ pyrroloquinoline quinone + shikimate in the intracellular. Shikimate:pyrroloquinoline-quinone 3-oxidoreductase (EC 1.1.5.8, 1.1.99.25), encoded by SbBS512_E1895 or SbBS512_E3666. KEGG R02415.
- H2O + L-tryptophan zwitterion ⇌ indole + L-serine in the intracellular. L-serine hydro-lyase (adding indole; L-tryptophan-forming) (EC 4.2.1.122, 4.2.1.20), encoded by SbBS512_E1486 or SbBS512_E1485 or MetaCyc_GI0O_1486_MONOMER or MetaCyc_GI0O_1487_MONOMER. KEGG R00674.
- H2O + D-erythrose 4-phosphate(2-) + phosphoenolpyruvate ⇌ 7-phospho-2-dehydro-3-deoxy-D-arabino-heptonate + phosphate in the intracellular. Phosphoenolpyruvate:D-erythrose-4-phosphate C-(1-carboxyvinyl)transferase (phosphate hydrolysing, 2-carboxy-2-oxoethyl-forming) (EC 2.5.1.54, 4.1.2.15), encoded by SbBS512_E0675 or SbBS512_E1908 or SbBS512_E2988 or MetaCyc_GI0O_672_MONOMER or MetaCyc_GI0O_1912_MONOMER or MetaCyc_GI0O_2984_MONOMER. KEGG R01826.
- (-)-3-dehydroquinate + phosphate ⇌ 7-phospho-2-dehydro-3-deoxy-D-arabino-heptonate in the intracellular. 2-Dehydro-3-deoxy-D-arabino-heptonate 7-phosphate phosphate-lyase (cyclyzing) (EC 4.2.3.4, 4.6.1.3), encoded by SbBS512_E3766 or MetaCyc_GI0O_3766_MONOMER. KEGG R03083.
- anthranilate + 5-phosphoribosyl diphosphate ⇌ diphosphate(3-) + N-(5-phosphonato-beta-D-ribosyl)anthranilate in the intracellular. N-(5-Phospho-D-ribosyl)anthranilate:pyrophosphate phosphoribosyl-transferase (EC 2.4.2.18), encoded by SbBS512_E1488 or MetaCyc_GI0O_1489_MONOMER. KEGG R01073.
- N-(5-phosphonato-beta-D-ribosyl)anthranilate ⇌ 1-(2-carboxylatophenylamino)-1-deoxy-D-ribulose 5-phosphate(3-) in the intracellular. N-(5-Phospho-beta-D-ribosyl)anthranilate ketol-isomerase (EC 5.3.1.24), encoded by SbBS512_E1487 or MetaCyc_GI0O_1488_MONOMER. KEGG R03509.
- H2O + 3-Dehydroshikimate ⇌ (-)-3-dehydroquinate in the intracellular. 3-Dehydroquinate hydro-lyase (EC 4.2.1.10), encoded by SbBS512_E1896 or MetaCyc_GI0O_1900_MONOMER. KEGG R03084.
- 3-Dehydroshikimate ⇌ H2O + 3,4-dihydroxybenzoate in the intracellular. 3-dehydroshikimate hydro-lyase (EC 4.2.1.118), no gene assigned. KEGG R01627.

Genes: SbBS512_E1485, SbBS512_E1486, MetaCyc_GI0O_1486_MONOMER, MetaCyc_GI0O_1487_MONOMER, SbBS512_E2390, SbBS512_E1211, SbBS512_E4541, MetaCyc_GI0O_2392_MONOMER, MetaCyc_GI0O_4536_MONOMER, SbBS512_E0675, SbBS512_E1908, SbBS512_E2988, MetaCyc_GI0O_672_MONOMER, MetaCyc_GI0O_1912_MONOMER, MetaCyc_GI0O_2984_MONOMER, SbBS512_E1895, SbBS512_E3666, MetaCyc_GI0O_3666_MONOMER, MetaCyc_GI0O_1899_MONOMER, SbBS512_E2707, MetaCyc_GI0O_2705_MONOMER, SbBS512_E1487, MetaCyc_GI0O_1488_MONOMER, SbBS512_E1488, MetaCyc_GI0O_1489_MONOMER, SbBS512_E1489, MetaCyc_GI0O_4553_MONOMER, MetaCyc_GI0O_1490_MONOMER, SbBS512_E2986, SbBS512_E2987, MetaCyc_GI0O_2982_MONOMER, MetaCyc_GI0O_2983_MONOMER, SbBS512_E2420, MetaCyc_GI0O_2421_MONOMER, SbBS512_E0305, SbBS512_E3767, MetaCyc_GI0O_302_MONOMER, MetaCyc_GI0O_3767_MONOMER, SbBS512_E1896, MetaCyc_GI0O_1900_MONOMER, SbBS512_E3766, MetaCyc_GI0O_3766_MONOMER

Subsystem: Phenylalanine, tyrosine and tryptophan biosynthesis